Gut microbiome atlas model msp_0056: Reactions with no subsystem (part 2 of 3)
Organism: unclassified Lachnoclostridium (metagenomic species pangenome msp_0056)
525 reactions.

166. Phosphatidylserine decarboxylase (n-C18:1) (rxn09203), EC 4.1.1.65
   2 H+ + phosphatidylserine dioctadec-11-enoyl <-> CO2 + phosphatidylethanolamine dioctadec-11-enoyl  (cytosol)

167. cyclopropane fatty acid synthase (Phosphatidylethanolamine, n-C18:0) (rxn08208), EC 2.1.1.79
   2 S-Adenosyl-L-methionine + phosphatidylethanolamine dioctadec-11-enoyl -> 2 S-Adenosyl-homocysteine + 3 H+ + cyclopropane phosphatidylethanolamine dioctadec-11,12-cyclo-anoyl  (cytosol)

168. ribonucleoside-triphosphate reductase (CTP) (flavodoxin) (rxn09237)
   CTP + flavodoxin (reduced) <-> H2O + dCTP + flavodoxin (oxidized)  (cytosol)

169. flavodoxin reductase (NADPH) (rxn08519), EC 1.18.1.2
   NADPH + H+ + flavodoxin (oxidized) <-> NADP + flavodoxin (reduced)  (cytosol)

170. ribonucleoside-triphosphate reductase (ATP) (flavodoxin) (rxn09235)
   ATP + flavodoxin (reduced) <-> H2O + dATP + flavodoxin (oxidized)  (cytosol)

171. rxn90003, EC 2.7.2.3
   H+ + dATP + 3-Phosphoglycerate <-> dADP + 1,3-Bisphospho-D-glycerate  (cytosol)

172. 3-Phospho-D-glyceroyl phosphate phosphohydrolase (rxn01103), EC 3.6.1.7
   H2O + 1,3-Bisphospho-D-glycerate -> Phosphate + 2 H+ + 3-Phosphoglycerate  (cytosol)

173. rxn90002, EC 2.7.2.3
   H+ + 3-Phosphoglycerate + dGTP <-> 1,3-Bisphospho-D-glycerate + dGDP  (cytosol)

174. mevalonate kinase (ctp) (rxn09616), EC 2.7.1.36
   CTP + Mevalonic acid -> CDP + 5-phosphomevalonate  (cytosol)

175. phosphopantothenate-cysteine ligase (rxn10003), EC 6.3.2.5
   CTP + L-Cysteine + 4-phosphopantothenate -> Phosphate + H+ + CDP + (R)-4'-Phosphopantothenoyl-L-cysteine  (cytosol)

176. (S)-2-Aceto-2-hydroxybutanoate pyruvate-lyase (carboxylating) (rxn03194), EC 2.2.1.6
   2-Oxobutyrate + 2-Hydroxyethyl-ThPP -> TPP + 2-Aceto-2-hydroxybutanoate  (cytosol)

177. D-xylulose-5-phosphate:thiamin diphosphate (rxn04676), EC 2.2.1.1, 2.2.1.3
   TPP + D-Xylulose5-phosphate <-> Glyceraldehyde3-phosphate + 2-(1,2-Dihydroxyethyl)-TPP  (cytosol)

178. D-Sedoheptulose-7-phosphate:thiamin diphosphate (rxn04678), EC 2.2.1.1
   TPP + Sedoheptulose7-phosphate <-> ribose-5-phosphate + 2-(1,2-Dihydroxyethyl)-TPP  (cytosol)

179. Acetamide amidohydrolase (rxn00231), EC 3.5.1.4
   H2O + Acetamide -> NH3 + Acetate  (cytosol)

180. O-Acetylhomoserine succinate-lyase (adding cysteine) (rxn03382), EC 2.5.1.48
   Selenocysteine + O-Acetylhomoserine <-> Acetate + H+ + Selenocystathionine  (cytosol)

181. Selenocystathionine Lysteine-lyase (deaminating) (rxn03374), EC 4.4.1.1
   H2O + Selenocystathionine <-> NH3 + 2-Oxobutyrate + Selenocysteine  (cytosol)

182. Acetyl-CoA:glycine C-acetyltransferase (rxn00273), EC 2.3.1.29
   CoA + 2-Amino-acetoacetate -> Acetyl-CoA + Glycine  (cytosol)

183. Glycodeoxycholate amidohydrolase (rxn03094), EC 3.5.1.24
   H2O + Glycodeoxycholate <-> Glycine + Deoxycholate  (cytosol)

184. thiazole phosphate synthesis (xylulose 5-phosphate), yeast-specific (rxn09631)
   Glycine + H+ + L-Cysteine + D-Xylulose5-phosphate + O-Acetyl-L-homoserine -> 3 H2O + CO2 + NH3 + Pyruvate + Acetate + GABA + 4-Methyl-5--2-phosphoethyl-thiazole  (cytosol)

185. acetyl-phosphate ammonia:thioredoxin disulfide (rxn11676), EC 1.21.4.2
   Phosphate + Glycine + 2 H+ + trdrd -> H2O + NH3 + Acetylphosphate + trdox  (cytosol)

186. acetyl-phosphate methylamine:thioredoxin disulfide (rxn11677), EC 1.21.4.3
   H2O + Methanamine + Acetylphosphate + trdox <-> Phosphate + 2 H+ + Sarcosine + trdrd  (cytosol)

187. APSPTi (rxn05256), EC 1.8.4.10
   APS + trdrd -> AMP + Sulfite + trdox  (cytosol)

188. peptide-L-methionine:thioredoxin-disulfide S-oxidoreductase (rxn06595), EC 1.8.4.11
   H2O + trdox + Peptide-L-methionine <-> trdrd + Peptide-L-methionine (S)-S-oxide  (cytosol)

189. cysteine synthase (Thiosulfate) (rxn05733), EC 4.2.99.8, 2.5.1.47, 2.5.1.49
   H2S2O3 + O-Acetyl-L-serine + trdrd -> Acetate + Sulfite + L-Cysteine + trdox  (cytosol)

190. O-Succinyl-L-homoserine succinate-lyase (adding cysteine) (rxn01816), EC 2.5.1.48, 4.2.99.9
   Succinate + Cystathionine <-> L-Cysteine + O-Succinyl-L-homoserine  (cytosol)

191. L-methionine:thioredoxin-disulfide S-oxidoreductase (rxn07437), EC 1.8.4.11, 1.8.4.13
   H2O + L-Methionine + trdox <-> trdrd + L-Methionine (S)-S-oxide  (cytosol)

192. 2'-Deoxyribonucleoside diphosphate:oxidized-thioredoxin (rxn06641), EC 1.17.4.1
   trdrd + Ribonucleoside diphosphate -> H2O + 2'-Deoxyribonucleoside diphosphate + trdox  (cytosol)

193. peptide-methionine:thioredoxin-disulfide S-oxidoreductase (rxn07438), EC 1.8.4.12
   H2O + trdox + Peptide-L-methionine <-> trdrd + Peptide-L-methionine (R)-S-oxide  (cytosol)

194. 2'-Deoxyribonucleoside triphosphate:oxydized-thioredoxin (rxn06648), EC 1.17.4.2
   Ribonucleoside triphosphate + trdrd -> H2O + 2'-Deoxyribonucleoside triphosphate + trdox  (cytosol)

195. acetyl-phosphate trimethylamine:thioredoxin disulfide (rxn11678), EC 1.21.4.4
   Phosphate + 2 H+ + BET + trdrd -> H2O + Acetylphosphate + (CH3)3N + trdox  (cytosol)

196. Taurodeoxycholate amidohydrolase (rxn03095), EC 3.5.1.24
   H2O + Taurodeoxycholate <-> Taurine + Deoxycholate  (cytosol)

197. D-Mannose-6-phosphate ketol-isomerase (rxn00559), EC 5.3.1.8
   D-mannose-6-phosphate <-> D-fructose-6-phosphate  (cytosol)

198. Pyrophosphate:D-fructose-6-phosphate 1-phosphotransferase (rxn00551), EC 2.7.1.90
   PPi + D-fructose-6-phosphate -> Phosphate + H+ + D-fructose-1,6-bisphosphate  (cytosol)

199. D-Glucose-6-phosphate ketol-isomerase (rxn00558), EC 5.3.1.9
   D-glucose-6-phosphate <-> D-fructose-6-phosphate  (cytosol)

200. trans-1,2-dihydrobenzene-1,2-diol:NADP+ oxidoreductase (rxn00585), EC 1.3.1.20
   NADP + trans-1,2-Dihydrobenzene-1,2-diol -> NADPH + H+ + Catechol  (cytosol)

201. 1,6-dihydroxycyclohexa-2,4-diene-1-carboxylate:NAD+ oxidoreductase (rxn00591), EC 1.3.1.25
   NAD + 1,2-Dihydroxycyclohexa-3,5-diene-1-carboxylate -> NADH + CO2 + Catechol  (cytosol)

202. Glycerophosphodiester glycerophosphohydrolase (rxn00622), EC 3.1.4.46
   H2O + Glycerophosphodiester -> Alcohol + Glycerol-3-phosphate  (cytosol)

203. thiol-containing-reductant:hydroperoxide oxidoreductase (rxn12013), EC 1.11.1.15
   H2O + Alcohol + R-S-S-R -> 2 RSH + ROOH  (cytosol)

204. thiol-containing-reductant:hydroperoxide oxidoreductase (rxn07199), EC 1.11.1.15
   2 RSH + ROOH <-> H2O + ROH + R-S-S-R  (cytosol)

205. glycerol-3-phosphate acyltransferase (C12:0) (rxn08546), EC 2.3.1.15
   Glycerol-3-phosphate + Dodecanoyl-ACP -> ACP + 1-dodecanoyl-sn-glycerol 3-phosphate  (cytosol)

206. tetradecanoyl-ACP:[acyl-carrier-protein] transferase (rxn05457), EC 2.3.1.1
   CoA + Myristoyl-ACP <-> Myristoyl-CoA + ACP  (cytosol)

207. myristoyl-glycerol-3-phosphate O-acyltransferase (rxn10203), EC 2.3.1.15
   Glycerol-3-phosphate + Myristoyl-CoA -> CoA + 1-tetradecanoyl-sn-glycerol 3-phosphate  (cytosol)

208. 1-tetradecanoyl-sn-glycerol 3-phosphate O-acyltransferase (n-C14:0) (rxn08084), EC 2.3.1.51
   Myristoyl-ACP + 1-tetradecanoyl-sn-glycerol 3-phosphate -> ACP + 1,2-ditetradecanoyl-sn-glycerol 3-phosphate  (cytosol)

209. 1-tetradec-7-enoyl-sn-glycerol 3-phosphate O-acyltransferase (n-C14:1) (rxn08085), EC 2.3.1.51
   Tetradecenoyl-ACP + 1-tetradec-7-enoyl-sn-glycerol 3-phosphate <-> ACP + 1,2-ditetradec-7-enoyl-sn-glycerol 3-phosphate  (cytosol)

210. 1-octadec-7-enoyl-sn-glycerol 3-phosphate O-acyltransferase (n-C18:1) (rxn08089), EC 2.3.1.51
   Octadecenoyl-ACP + 1-octadec-11-enoyl-sn-glycerol 3-phosphate <-> ACP + 1,2-dioctadec-11-enoyl-sn-glycerol 3-phosphate  (cytosol)

211. glycerol-3-phosphate acyltransferase (C14:1) (rxn08548), EC 2.3.1.15
   Glycerol-3-phosphate + Tetradecenoyl-ACP <-> ACP + 1-tetradec-7-enoyl-sn-glycerol 3-phosphate  (cytosol)

212. glycerol-3-phosphate acyltransferase (C18:1) (rxn08552), EC 2.3.1.15
   Glycerol-3-phosphate + Octadecenoyl-ACP <-> ACP + 1-octadec-11-enoyl-sn-glycerol 3-phosphate  (cytosol)

213. b-ketoacyl synthetase (Iso-C13:0) (rxn13666), EC 2.3.1.41
   6 NADPH + 9 H+ + 3 Malonyl-acyl-carrierprotein- + Iso-C7:0 ACP <-> 3 H2O + 6 NADP + 3 CO2 + 3 ACP + Iso-C13:0 ACP  (cytosol)

214. b-ketoacyl synthetase (Iso-C14:0) (rxn13667), EC 2.3.1.41
   8 NADPH + 12 H+ + 4 Malonyl-acyl-carrierprotein- + Iso-C6:0 ACP <-> 4 H2O + 8 NADP + 4 CO2 + 4 ACP + Iso-C14:0 ACP  (cytosol)

215. b-ketoacyl synthetase (Iso-C15:0) (rxn13668), EC 2.3.1.41
   8 NADPH + 12 H+ + 4 Malonyl-acyl-carrierprotein- + Iso-C7:0 ACP <-> 4 H2O + 8 NADP + 4 CO2 + 4 ACP + iso-C15:0 ACP  (cytosol)

216. b-ketoacyl synthetase (C15:0) (rxn13669), EC 2.3.1.41
   10 NADPH + 15 H+ + 5 Malonyl-acyl-carrierprotein- + Fatty Acid (n-C5:0 ACP) <-> 5 H2O + 10 NADP + 5 CO2 + 5 ACP + pentadecanoyl-ACP (n-C15:0ACP)  (cytosol)

217. b-ketoacyl synthetase (Iso-C16:0) (rxn13671), EC 2.3.1.41
   10 NADPH + 15 H+ + 5 Malonyl-acyl-carrierprotein- + Iso-C6:0 ACP <-> 5 H2O + 10 NADP + 5 CO2 + 5 ACP + Iso-C16:0 ACP  (cytosol)

218. b-ketoacyl synthetase (Iso-C17:0) (rxn13672), EC 2.3.1.41
   10 NADPH + 15 H+ + 5 Malonyl-acyl-carrierprotein- + Iso-C7:0 ACP <-> 5 H2O + 10 NADP + 5 CO2 + 5 ACP + Iso-C17:0 ACP  (cytosol)

219. b-ketoacyl synthetase (C17:0) (rxn13673), EC 2.3.1.41
   12 NADPH + 18 H+ + 6 Malonyl-acyl-carrierprotein- + Fatty Acid (n-C5:0 ACP) <-> 6 H2O + 12 NADP + 6 CO2 + 6 ACP + heptadecanoyl-ACP (n-C17:0ACP)  (cytosol)

220. myristoyl-1-acylglycerol-3-phosphate O-acyltransferase (rxn10212), EC 2.3.1.51
   Myristoyl-CoA + 1-tetradecanoyl-sn-glycerol 3-phosphate -> CoA + 1,2-ditetradecanoyl-sn-glycerol 3-phosphate  (cytosol)

221. 1-tetradecanoyl-sn-glycerol 3-phosphate O-acyltransferase (n-C12:0) (rxn08083), EC 2.3.1.51
   Dodecanoyl-ACP + 1-dodecanoyl-sn-glycerol 3-phosphate -> ACP + 1,2-didodecanoyl-sn-glycerol 3-phosphate  (cytosol)

222. glycerol-3-phosphate acyltransferase (C14:0) (rxn08547), EC 2.3.1.15
   Glycerol-3-phosphate + Myristoyl-ACP -> ACP + 1-tetradecanoyl-sn-glycerol 3-phosphate  (cytosol)

223. glycerol-3-phosphate acyltransferase (C16:0) (rxn08549), EC 2.3.1.15
   Glycerol-3-phosphate + Palmitoyl-ACP -> ACP + 1-hexadecanoyl-sn-glycerol 3-phosphate  (cytosol)

224. 1-hexadecanoyl-sn-glycerol 3-phosphate O-acyltransferase (n-C16:0) (rxn08086), EC 2.3.1.51
   Palmitoyl-ACP + 1-hexadecanoyl-sn-glycerol 3-phosphate -> ACP + 1,2-dihexadecanoyl-sn-glycerol 3-phosphate  (cytosol)

225. palmitoyl-1-acylglycerol-3-phosphate O-acyltransferase (rxn10211), EC 2.3.1.51
   Palmitoyl-CoA + 1-hexadecanoyl-sn-glycerol 3-phosphate -> CoA + 1,2-dihexadecanoyl-sn-glycerol 3-phosphate  (cytosol)

226. glycerol-3-phosphate acyltransferase (C16:1) (rxn08550), EC 2.3.1.15
   Glycerol-3-phosphate + Hexadecenoyl-ACP -> ACP + 1-hexadec-9-enoyl-sn-glycerol 3-phosphate  (cytosol)

227. 1-hexadec-7-enoyl-sn-glycerol 3-phosphate O-acyltransferase (n-C16:1) (rxn08087), EC 2.3.1.51
   Hexadecenoyl-ACP + 1-hexadec-9-enoyl-sn-glycerol 3-phosphate -> ACP + 1,2-dihexadec-9-enoyl-sn-glycerol 3-phosphate  (cytosol)

228. glycerol-3-phosphate acyltransferase (C18:0) (rxn08551), EC 2.3.1.15
   Glycerol-3-phosphate + Octadecanoyl-ACP -> ACP + 1-octadecanoyl-sn-glycerol 3-phosphate  (cytosol)

229. 1-octadecanoyl-sn-glycerol 3-phosphate O-acyltransferase (n-C18:0) (rxn08088), EC 2.3.1.51
   Octadecanoyl-ACP + 1-octadecanoyl-sn-glycerol 3-phosphate -> ACP + 1,2-dioctadecanoyl-sn-glycerol 3-phosphate  (cytosol)

230. palmitoyl-glycerol-3-phosphate O-acyltransferase (rxn10202), EC 2.3.1.15
   Glycerol-3-phosphate + Palmitoyl-CoA -> CoA + 1-hexadecanoyl-sn-glycerol 3-phosphate  (cytosol)

231. 2-Methyl-3-oxopropanoate:NAD+ oxidoreductase (CoA-propanoylating) (rxn00671), EC 1.2.1.27
   NAD + CoA + 3-Oxo-2-methylpropanoate -> NADH + CO2 + Propionyl-CoA  (cytosol)

232. Dethiobiotin:sulfur sulfurtransferase (rxn00796), EC 2.8.1.6
   2 S + Dethiobiotin -> BIOT + H2S  (cytosol)

233. Biotin:apo-[acetyl-CoA:carbondioxide ligase (ADP-forming)] ligase (rxn06726), EC 6.3.4.15
   ATP + H+ + BIOT + Apo-[acetyl-CoA carboxylase] -> PPi + AMP + Holo-[acetyl-CoA carboxylase]  (cytosol)

234. sn-Glycero-3-phospho-1-inositol glycerophosphohydrolase (rxn00889), EC 3.1.4.44, 3.1.4.46
   H2O + sn-glycero-3-Phospho-1-inositol -> Glycerol-3-phosphate + L-Inositol  (cytosol)

235. Phenol sulfate sulfohydrolase (rxn00925), EC 3.1.6.1
   H2O + Arylsulfate -> Sulfate + H+ + Phenol  (cytosol)

236. S-(5-deoxy-D-ribos-5-yl)-L-homocysteine homocysteine-lyase (rxn00955), EC 4.4.1.21
   H2O + S-Ribosylhomocysteine -> D-Ribose + Homocysteine  (cytosol)

237. N-D-ribosylpurine ribohydrolase (rxn01683), EC 3.2.2.1
   H2O + Nebularine <-> D-Ribose + Purine  (cytosol)

238. Purine nucleoside:orthophosphate ribosyltransferase (rxn01684), EC 2.4.2.1
   Phosphate + H+ + Nebularine <-> Purine + Ribose 1-phosphate  (cytosol)

239. Pyrimidine-nucleoside:orthophosphate alpha-D-ribosyltransferase (rxn01650), EC 2.4.2.2
   Phosphate + N-D-Ribosylpyrimidine <-> Pyrimidine + Ribose 1-phosphate  (cytosol)

240. citrate hydro-lyase (rxn00973), EC 4.2.1.3
   Citrate <-> Isocitrate  (cytosol)

241. Carbamoyl-phosphate:putrescine carbamoyltransferase (rxn01020), EC 2.1.3.6
   Putrescine + Carbamoylphosphate -> Phosphate + 2 H+ + N-Carbamoylputrescine  (cytosol)

242. ATP:cellobiose 6-phosphotransferase (rxn01049), EC 2.7.1.85
   ATP + CELB -> ADP + cellobiose 6-phoshate  (cytosol)

243. 6-Phospho-beta-D-glucosyl-(1,4)-D-gluxose glucohydrolase (rxn00608), EC 3.2.1.86
   H2O + cellobiose 6-phoshate -> D-Glucose + D-glucose-6-phosphate  (cytosol)

244. xylose isomerase (rxn00223), EC 5.3.1.5
   D-Glucose <-> D-Fructose  (cytosol)

245. ATP:D-fructose 6-phosphotransferase (rxn00547), EC 2.7.1.1, 2.7.1.4
   ATP + D-Fructose -> ADP + D-fructose-6-phosphate  (cytosol)

246. Amylomaltase (maltohexaose) (rxn08129), EC 2.4.1.25
   Maltose + Maltohexaose <-> D-Glucose + Maltoheptaose  (cytosol)

247. Glucokinase (rxn09502), EC 2.7.1.2
   ATP + D-Glucose -> ADP + beta-D-Glucose 6-phosphate  (cytosol)

248. beta-glucosidase (methyl-alpha-D-glucoside) (rxn09978), EC 3.2.1.21
   H2O + alpha-Methyl-D-glucoside <-> D-Glucose + Methanol  (cytosol)

249. beta-glucosidase (rxn09979), EC 3.2.1.21
   H2O + beta-Methylglucoside <-> D-Glucose + Methanol  (cytosol)

250. Protein-L-glutamate-O4-methyl-ester acylhydrolase (rxn06196), EC 3.1.1.61
   H2O + Protein glutamate methyl ester <-> H+ + Methanol + Protein glutamate  (cytosol)

251. S-Adenosyl-L-methionine:protein-L-glutamate O-methyltransferase (rxn06195), EC 2.1.1.80
   S-Adenosyl-L-methionine + Protein glutamate -> S-Adenosyl-homocysteine + Protein glutamate methyl ester  (cytosol)

252. Lactose 6-phosphate galactohydrolase (rxn01228), EC 3.2.1.23
   H2O + Lactose-6-phosphate -> Phosphate + H+ + LACT  (cytosol)

253. Lactose galactohydrolase (rxn00816), EC 3.2.1.108, 3.2.1.23
   H2O + LACT -> D-Glucose + Galactose  (cytosol)

254. aldose-1-epimerase (rxn08582), EC 5.1.3.3
   beta D-Galactose <-> Galactose  (cytosol)

255. butanoate:NAD+ delta2-oxidoreductase (rxn01237), EC 1.3.1.31
   NADH + H+ + 2-Butenoate -> NAD + Butyrate  (cytosol)

256. (R,R)-Tartrate carboxy-lyase (rxn01285), EC 4.1.1.73
   H+ + Tartrate -> CO2 + Glycerate  (cytosol)

257. N-Acyl-O-acetylneuraminate O-acetylesterase (rxn01321), EC 3.1.1.53
   H2O + N-Acetyl-O-acetylneuraminate -> Acetate + H+ + Neu5Ac  (cytosol)

258. 3-Hydroxy-2-methylpropanoate:NAD+ oxidoreductase (rxn01480), EC 1.1.1.31, 1.1.1.35
   NADH + H+ + 3-Oxo-2-methylpropanoate -> NAD + 3-Hydroxyisobutyrate  (cytosol)

259. succinyl-CoA:3-hydroxy-3-methylglutarate CoA-transferase (rxn01503), EC 2.8.3.13
   Succinyl-CoA + Meglutol <-> Succinate + HMG-CoA  (cytosol)

260. Pyrimidine-5'-nucleotide phosphoribo(deoxyribo)hydrolase (rxn01562), EC 3.2.2.10
   H2O + Pyrimidine 5'-nucleotide -> 3 H+ + ribose-5-phosphate + Pyrimidine  (cytosol)

261. N-D-Ribosylpyrimidine ribohydrolase (rxn01563), EC 3.2.2.8
   H2O + N-D-Ribosylpyrimidine -> H+ + D-Ribose + Pyrimidine  (cytosol)

262. ATP:streptomycin 3''-adenylyltransferase (rxn01594), EC 2.7.7.47
   ATP + Streptomycin -> PPi + 3''-Adenylylstreptomycin  (cytosol)

263. Shikimate:NADP+ 5-oxidoreductase (rxn01741), EC 1.1.1.25
   NADPH + H+ + 5-Dehydroshikimate -> NADP + Shikimate  (cytosol)

264. Allantoin amidohydrolase (rxn01748), EC 3.5.2.5
   H2O + Allantoin -> H+ + Allantoate  (cytosol)

265. allantoate amidohydrolase (rxn08114), EC 3.5.3.9
   2 H2O + 2 H+ + Allantoate -> CO2 + 2 NH3 + Ureidoglycolate  (cytosol)

266. (R)-10-Hydroxystearate 10-hydro-lyase (rxn02023), EC 4.2.1.53
   H2O + Oleate -> (R)-10-Hydroxystearate  (cytosol)

267. D-O-Phosphoserine phosphohydrolase (rxn02046), EC 3.1.3.3
   H2O + D-O-Phosphoserine -> Phosphate + H+ + D-Serine  (cytosol)

268. 2-Propyn-1-al:NAD+ oxidoreductase (rxn02106), EC 1.2.1.3
   H2O + NAD + 2-Propyn-1-al -> NADH + 2 H+ + Propynoate  (cytosol)

269. dTDPglucose 4-epimerase (rxn02138), EC 5.1.3.2
   dTDPglucose <-> dTDP-galactose  (cytosol)

270. 2-Acetolactate methylmutase (rxn02187), EC 5.4.99.3, 1.1.1.86
   2-Oxo-3-hydroxyisovalerate -> ALCTT  (cytosol)

271. 3'-Ribonucleotide phosphohydrolase (rxn02195), EC 3.1.3.6
   H2O + 3'-Ribonucleotide -> Phosphate + H+ + Ribonucleoside  (cytosol)

272. 2,5-Dihydroxypyridine:oxygen 5,6-oxidoreductase (rxn02293), EC 1.13.11.9
   H2O + O2 + 2,5-Dihydroxypyridine -> Formate + 2 H+ + Maleamate  (cytosol)

273. Formyl-L-methionyl peptide amidohydrolase (rxn06947), EC 3.5.1.88
   H2O + Formyl-L-methionyl peptide <-> Formate + H+ + Methionyl peptide  (cytosol)

274. Nucleoside-2',3'-cyclic-phosphate 3'-nucleotidohydrolase (rxn02454), EC 3.1.4.16
   H2O + 2',3'-Cyclic nucleotide -> Nucleoside 3'-phosphate  (cytosol)

275. Galactosylglycerol galactohydrolase (rxn02581), EC 3.2.1.23
   H2O + Galactosylglycerol -> Glycerol + Galactose  (cytosol)

276. (S,S)-Butane-2,3-diol:NAD+ oxidoreductase (rxn02632), EC 1.1.1.76
   NAD + (S,S)-2,3-Butanediol <-> NADH + H+ + (S)-Acetoin  (cytosol)

277. Digalactosylceramide galactohydrolase (rxn02822), EC 3.2.1.22
   H2O + Digalactosylceramide -> Galactose + Cerebroside  (cytosol)

278. N-Acetylmuramoyl-Ala amidohydrolase (rxn02875), EC 3.5.1.28
   H2O + N-Acetylmuramoyl-Ala <-> L-Alanine + N-Acetyl-D-muramoate  (cytosol)

279. N-Acetylmuramoyl-Ala amidohydrolase (rxn14346), EC 3.5.1.28
   H2O + N-Acetylmuramoyl-Ala <-> L-Alanine + N-Acetylmuramate  (cytosol)

280. Trihexosylceramide N-acetylhexosaminohydrolase (rxn02922), EC 3.2.1.52
   H2O + Globoside -> N-Acetyl-D-chondrosamine + Trihexosylceramide  (cytosol)

281. 3-Phospho-D-erythronate hydro-lyase (rxn02936), EC 4.2.1.11
   3-Phospho-D-erythronate <-> H2O + Phosphoenol-4-deoxy-3-tetrulosonate  (cytosol)

282. (S)-4-Amino-5-oxopentanoate:NADP+ 5-oxidoreductase (rxn02990), EC 1.2.1.41
   NADP + Phosphate + L-Glutamate1-semialdehyde <-> NADPH + L-Glutamyl 1-phosphate  (cytosol)

283. Androstan-3alpha,17beta-diol:NAD+ oxidoreductase (rxn03008), EC 1.1.1.53
   NADH + H+ + Androstanolone -> NAD + Androstan-3alpha,17beta-diol  (cytosol)

284. rxn03129, EC 1.3.99.-
   FADH2 + 3alpha,7alpha-Dihydroxy-5beta-cholest-24-enoyl-CoA -> FAD + 3alpha,7alpha-Dihydroxy-5beta-cholestanoyl-CoA  (cytosol)

285. rxn03148, EC 1.3.99.-
   FADH2 + 3alpha,7alpha,12alpha-Trihydroxy-5beta-cholest-24-enoyl-CoA -> FAD + 3alpha,7alpha,12alpha-Trihydroxy-5beta-cholestanoyl-CoA  (cytosol)

286. ATP:L-methione S-adenosyltransferase (rxn03264), EC 2.5.1.6
   H2O + ATP + Selenomethionine <-> Phosphate + PPi + Se-Adenosylselenomethionine  (cytosol)

287. dTDP-6-deoxy-L-mannose:NADP+ 4-oxidoreductase (rxn03269), EC 1.1.1.133
   NADPH + H+ + GDP-4-oxo-L-rhamnose -> NADP + GDP-L-rhamnose  (cytosol)

288. rxn03282, EC 1.1.1.1
   NAD + 5beta-Cholestane-3alpha,7alpha,26-triol <-> NADH + H+ + 3alpha,7alpha-Dihydroxy-5beta-cholestan-26-al  (cytosol)

289. 3alpha,7alpha-Dihydroxy-5beta-cholestan-26-al:NAD+ oxidoreductase (rxn03106), EC 1.2.1.3
   H2O + NAD + 3alpha,7alpha-Dihydroxy-5beta-cholestan-26-al -> NADH + 2 H+ + 3alpha,7alpha-Dihydroxy-5beta-cholestanate  (cytosol)

290. Propanoyl-CoA:acetyl-CoA C-acyltransferase (rxn03288), EC 2.3.1.16
   CoA + 3alpha,7alpha-Dihydroxy-5beta-24-oxocholestanoyl-CoA -> Propionyl-CoA + Chenodeoxyglycocholoyl-CoA  (cytosol)

291. Bilirubin beta-diglucuronide glucuronosohydrolase (rxn03387), EC 3.2.1.31
   2 H2O + 4 H+ + Bilirubin-bisglucuronoside -> 2 Glucuronate + D-Urobilinogen  (cytosol)

292. Bilirubin beta-diglucuronide glucuronosohydrolase (rxn11641), EC 1.-.-.-, 3.2.1.31
   2 H2O + 6 H+ + Bilirubin-bisglucuronoside + Donor <-> 2 Glucuronate + D-Urobilinogen + Oxidized donor  (cytosol)

293. Undecaprenyl-diphospho-N-acetylmuramoyl-(N-acetylglucosamine)- (rxn03409), EC 6.3.1.2
   ATP + NH3 + Undecaprenyl-diphospho-N-acetylmuramoyl--N-acetylglucosamine-L-ala-D-glu-meso-2-6-diaminopimeloyl-D-ala-D-ala -> ADP + Phosphate + H+ + Undecaprenyl-diphospho-N-acetylmuramoyl-(N-acetylglucosamine)-L-alanyl-D-glutaminyl-meso-2,6-diaminopimeloyl-D-alanyl-D-alanine  (cytosol)

294. Gal-beta1->3GalNAc-beta1->4Gal-beta1->4Glc-beta1->1'Cer (rxn03462), EC 3.2.1.23
   H2O + GA1 -> Galactose + GA2  (cytosol)

295. beta-D-Galactosyl-1,4-beta-D-glucosylceramide (rxn02495), EC 3.2.1.52
   H2O + GA2 -> N-Acetyl-D-chondrosamine + LacCer  (cytosol)

296. Acylneuraminyl hydrolase (rxn03465), EC 3.2.1.18
   H2O + GQ1 -> Neu5Ac + GT1b  (cytosol)

297. rxn03467, EC 3.2.1.18
   H2O + GT1b -> Neu5Ac + GD1b  (cytosol)

298. 2-Aryl-2-methylmalonate carboxy-lyase (rxn03509), EC 4.1.1.76
   H+ + 2-Aryl-2-methylmalonate <-> CO2 + 2-Arylpropionate  (cytosol)

299. Mercaptoethanol:cyanide sulfurtransferase (rxn03524), EC 2.8.1.2
   HCN + Thioglycol <-> H+ + Ethanol + Thiocyanate  (cytosol)

300. rxn03548, EC 1.1.1.1
   trans-3-Chloro-2-propene-1-ol -> 2 H+ + 3-Chloroallyl aldehyde  (cytosol)

301. ADPglucose:sn-glycerol-3-phosphate 2-beta-D-glucosyltransferase (rxn03553), EC 1.2.1.3
   H2O + 3-Chloroallyl aldehyde -> 3 H+ + cis-3-Chloroacrylic acid  (cytosol)

302. rxn03549, EC 1.1.1.1
   cis-3-Chloro-2-propene-1-ol -> 2 H+ + 3-Chloroallyl aldehyde  (cytosol)

303. 2-Hydroxy-5-methyl-cis,cis-muconic semialdehyde formylhydrolase (rxn03608), EC 3.7.1.9
   H2O + 2-Hydroxy-5-methyl-cis,cis-muconic semialdehyde -> Formate + H+ + 2-Oxohex-trans-4-enoate  (cytosol)

304. beta-D-Galactopyranosyl-(13)-N-acetyl-D-hexosamine:phosphate (rxn03634), EC 2.4.1.211
   Phosphate + H+ + Lacto-N-biose <-> N-Acetyl-D-glucosamine + D-Galactose 1-phosphate  (cytosol)

305. trans-hexaprenyltranstransferase (rxn03891), EC 2.5.1.30
   Isopentenyldiphosphate + all-trans-Hexaprenyl diphosphate -> PPi + all-trans-Heptaprenyl diphosphate  (cytosol)

306. ATP:5-dehydro-2-deoxy-D-gluconate 6-phosphotransferase (rxn03932), EC 2.7.1.92
   ATP + DKH <-> ADP + DKHP  (cytosol)

307. (R)-2-Hydroxyacid:NADP+ oxidoreductase (rxn03964), EC 1.1.1.272
   NADP + (S)-3-Sulfolactate <-> NADPH + H+ + 3-Sulfopyruvate  (cytosol)

308. ferreirin:NADP+ oxidoreductase (rxn04418), EC 1.3.1.45
   NADPH + H+ + Dehydroferreirin <-> NADP + Ferreirin  (cytosol)

309. rxn04866, EC 1.1.1.271
   NADPH + H+ + GDP-4-keto-6-L-deoxygalactose -> NADP + GDP-L-fucose  (cytosol)

310. GDP-L-fucose:beta-D-galactosyl-N-acetyl-D-glucosaminyl-R (rxn03132), EC 2.4.1.65
   GDP-L-fucose + 1,3-beta-D-Galactosyl-N-acetyl-D-glucosaminyl-R <-> GDP + 1,3-beta-D-Galactosyl-(alpha-1,4-L-fucosyl)-N-acetyl-D-glucosaminyl- R  (cytosol)

311. GDP-L-fucose:1,4-beta-D-galactosyl-N-acetyl-D-glucosaminyl-R (rxn06400), EC 2.4.1.152
   GDP-L-fucose + 1,4-beta-Galactosyl-N-acetyl-D-glucosaminyl-R <-> GDP + 1,4-beta-D-Galactosyl-(alpha-1,3-L-fucosyl)-N-acetyl-D-glucosaminyl- R  (cytosol)

312. L-iditol:NAD+ 2-oxidoreductase (rxn04943), EC 1.1.1.14
   NADH + H+ + L-Sorbose -> NAD + L-Iditol  (cytosol)

313. CoA:NADP+ oxidoreductase (rxn04960), EC 1.8.1.14
   NADPH + H+ + CoA-disulfide -> NADP + 2 CoA  (cytosol)

314. di-trans,poly-cis-decaprenyl-diphosphate:isopentenyl-diphosphate (rxn05030), EC 2.5.1.31
   Isopentenyldiphosphate + all trans Decaprenyl diphosphate -> PPi + Bactoprenyl diphosphate  (cytosol)

315. murein polymerizing transglycosylase 2 (three linked units) (rxn08958)
   Undecaprenyl-diphospho-N-acetylmuramoyl--N-acetylglucosamine-L-ala-D-glu-meso-2-6-diaminopimeloyl-D-ala-D-ala + two linked disacharide pentapeptide murein units (uncrosslinked, middle of chain) <-> Bactoprenyl diphosphate + three linked disacharide pentapeptide murein units (uncrosslinked, middle of chain)  (cytosol)

316. murein crosslinking transpeptidase 1A:(A2pm->D-ala) (periplasm) (rxn08889)
   three linked disacharide pentapeptide murein units (uncrosslinked, middle of chain) <-> 2 D-Alanine + three disacharide linked murein units (pentapeptide crosslinked tetrapeptide (A2pm->D-ala) tetrapeptide corsslinked tetrapeptide (A2pm->D-ala)) (middle of chain)  (cytosol)

317. murein D,D-carboxypeptidase (murein5px4p) (periplasm) (rxn08890), EC 3.4.16.4
   H2O + two disacharide linked murein units, pentapeptide crosslinked tetrapeptide (A2pm->D-ala) (middle of chain) <-> D-Alanine + two disacharide linked murein units, tetrapeptide corsslinked tetrapeptide (A2pm->D-ala) (middle of chain)  (cytosol)

318. murein D,D-carboxypeptidase (murein5px4px4p) (periplasm) (rxn08891), EC 3.4.16.4
   H2O + three disacharide linked murein units (pentapeptide crosslinked tetrapeptide (A2pm->D-ala) tetrapeptide corsslinked tetrapeptide (A2pm->D-ala)) (middle of chain) <-> D-Alanine + three disacharide linked murein units (tetrapeptide crosslinked tetrapeptide (A2pm->D-ala) & tetrapeptide corsslinked tetrapeptide (A2pm->D-ala)) (middle of chain)  (cytosol)

319. murein D,D-carboxypeptidase (murein5p5p) (periplasm) (rxn08892), EC 3.4.16.4
   H2O + two linked disacharide pentapeptide murein units (uncrosslinked, middle of chain) <-> D-Alanine + two linked disacharide pentapeptide and tetrapeptide murein units (uncrosslinked, middle of chain)  (cytosol)

320. murein D,D-carboxypeptidase (murein5p4p) (periplasm) (rxn08893), EC 3.4.16.4
   H2O + two linked disacharide pentapeptide and tetrapeptide murein units (uncrosslinked, middle of chain) <-> D-Alanine + two linked disacharide tetrapeptide murein units (uncrosslinked, middle of chain)  (cytosol)

321. murein D,D-carboxypeptidase (murein5p3p) (periplasm) (rxn08894), EC 3.4.16.4
   H2O + two linked disacharide pentapeptide and tripeptide murein units (uncrosslinked, middle of chain) <-> D-Alanine + two linked disacharide tetrapeptide and tripeptide murein units (uncrosslinked, middle of chain)  (cytosol)

322. murein L,D-carboxypeptidase (murein4p4p) (periplasm) (rxn08927), EC 3.4.17.13
   H2O + two linked disacharide tetrapeptide murein units (uncrosslinked, middle of chain) <-> D-Alanine + two linked disacharide tetrapeptide and tripeptide murein units (uncrosslinked, middle of chain)  (cytosol)

323. murein L,D-carboxypeptidase (murein4p3p) (periplasm) (rxn08929), EC 3.4.17.13
   H2O + two linked disacharide tetrapeptide and tripeptide murein units (uncrosslinked, middle of chain) <-> D-Alanine + two linked disacharide tripeptide murein units (uncrosslinked, middle of chain)  (cytosol)

324. D-alanine-poly(phosphoribitol) ligase (rxn10191), EC 6.1.1.13
   45 ATP + 45 D-Alanine + Prenol-45n teichoic acid -> 45 PPi + 45 AMP + Prenol-45n teichoic acid-alanine substituted  (cytosol)

325. Teichoic acid (D-alanine substituted) export (rxn10196), EC 3.6.3.40
   Prenol-45n teichoic acid-alanine substituted + Peptidoglycan polymer (n-1 subunits) -> Undecaprenylphosphate + glycerol teichoic acid (n=45), linked, D-ala substituted  (cytosol)

326. murein D,D-endopeptidase (murein5px4p) (periplasm) (rxn08897)
   H2O + two disacharide linked murein units, pentapeptide crosslinked tetrapeptide (A2pm->D-ala) (middle of chain) <-> two linked disacharide pentapeptide and tetrapeptide murein units (uncrosslinked, middle of chain)  (cytosol)

327. 5'-ribonucleotide phosphohydrolase (rxn05050), EC 3.1.3.5
   H2O + 5'-Ribonucleotide -> Phosphate + H+ + Ribonucleoside  (cytosol)

328. D-glucitol:NADP+ oxidoreductase (rxn05085), EC 1.1.1.289
   NADPH + H+ + L-Sorbose -> NADP + Sorbitol  (cytosol)

329. S-prenyl-L-cysteine:oxygen oxidoreductase (rxn05089), EC 1.8.3.5
   H2O + O2 + Prenyl-L-cysteine -> H2O2 + L-Cysteine + Prenal  (cytosol)

330. Chloride:hydrogen-peroxide oxidoreductase (rxn05762), EC 1.11.1.10
   H2O2 + 2 Cl- + 2 RH <-> 2 H2O + 2 RCl  (cytosol)

331. chloride:hydrogen-peroxide oxidoreductase (rxn13963), EC 1.11.1.10
   H2O2 + Cl- + RH <-> 2 H2O + RCl  (cytosol)

332. Aldehyde:NAD+ oxidoreductase (rxn05853), EC 1.2.1.3
   H2O + NAD + RCHO -> NADH + Carboxylic acid + 2 H+  (cytosol)

333. Acyl phosphate phosphohydrolase (rxn05854), EC 3.6.1.7
   H2O + Acyl phosphate -> Phosphate + Carboxylic acid + 2 H+  (cytosol)

334. 3-Acylpyruvate acylhydrolase (rxn05856), EC 3.7.1.5
   H2O + 3-Acylpyruvate -> Pyruvate + Carboxylic acid + H+  (cytosol)

335. Secondary_alcohol:NAD+ oxidoreductase (rxn05872), EC 1.1.1.1
   NADH + H+ + Ketone -> NAD + Secondary alcohol  (cytosol)

336. primary_alcohol:NADP+ oxidoreductase (rxn05873), EC 1.1.1.2, 1.1.1.71
   NADPH + H+ + RCHO -> NADP + 1-Alcohol  (cytosol)

337. 1-Haloalkane halidohydrolase (rxn06155), EC 3.8.1.5
   H2O + 1-Haloalkane <-> H+ + 1-Alcohol + Halide  (cytosol)

338. Haloacetate halidohydrolase (rxn06154), EC 3.8.1.3
   H2O + Haloacetate <-> H+ + Glycolate + Halide  (cytosol)

339. (S)-2-haloacid halidohydrolase (rxn06500), EC 3.8.1.2, 3.8.1.10
   H2O + (S)-2-Haloacid <-> 2 H+ + Halide + (R)-2-Hydroxyacid  (cytosol)

340. Dethiobiotin:sulfur sulfurtransferase (rxn05927), EC 2.8.1.6
   2 S-Adenosyl-L-methionine + S + Dethiobiotin -> 2 L-Methionine + BIOT + 2 5'-Deoxyadenosine  (cytosol)

341. Formate acetyltransferase-glycine (rxn06768), EC 1.97.1.4
   S-Adenosyl-L-methionine + Dihydroflavodoxin + [Formate C-acetyltransferase]-glycine <-> L-Methionine + 5'-Deoxyadenosine + Flavodoxin semiquinone + [Formate C-acetyltransferase]-glycin-2-yl radical  (cytosol)

342. L-Histidinal:NAD+ oxidoreductase (rxn05934), EC 1.1.1.23
   2 NADH + H+ + L-Histidine -> H2O + 2 NAD + L-Histidinal  (cytosol)

343. (S)-2-Hydroxy-acid:oxygen 2-oxidoreductase (rxn05979), EC 1.1.3.15
   O2 + (S)-2-Hydroxyacid -> H2O2 + 2-Oxo acid  (cytosol)